EMBL GEMs Maribacter arcticus DSM 23546: Vitamins and Cofactor Biosynthesis
Organism: Maribacter arcticus DSM 23546
3 reactions and 3 genes.
The model file names no subsystems; reactions are grouped by the subsystem or pathway that their identifiers have in BiGG, VMH, KEGG or MetaCyc, so a group may be only a fragment of its pathway.

- CoA + H2O => 2 H+ + Pantetheine 4'-phosphate + Adenosine 3',5'-bisphosphate in the cytosol. Acyl Carrier Protein Synthase (EC 3.6.1.-), encoded by WP_079512603.1.
- 2 S-Adenosyl-L-methionine + Coproporphyrinogen III + 2 NADPH + 2 Ferredoxin (oxidized form 4:2) => 2 CO2 + 2 5'-Deoxyadenosine + 2 H+ + 2 L-Methionine + 2 NADP+ + Protoporphyrinogen IX + 2 Ferredoxin (reduced form 4:2) in the cytosol. Oxygen Independent coproporphyrinogen-III oxidase, encoded by WP_079511785.1.
- D-4'-Phosphopantothenate + CTP + L-Cysteine => N-((R)-4-Phosphopantothenoyl)-L-cysteine + CDP + H+ + Phosphate in the cytosol. Phosphopantothenate-cysteine ligase (EC 6.3.2.5), encoded by WP_079513597.1.

Genes: WP_079512603.1, WP_079511785.1, WP_079513597.1